# Nitrogen metabolism - Pontibacter korlensis
KEGG pathway pko00910
Organism: Pontibacter korlensis (Prokaryotes > Bacteria > Bacteroidota > Pontibacter)
Projected from a reference pathway through KEGG orthologs, so not all of it need apply to this organism.
Class: Metabolism > Energy metabolism

Reactions:
- Ammonia => L-Glutamine. ATP + L-Glutamate + Ammonia <=> ADP + Orthophosphate + L-Glutamine (R00253, EC 6.3.1.2). Catalysed by glutamine synthetase: PKOR_18675.
- L-Glutamate <=> Ammonia. L-Glutamate + NAD+ + H2O <=> 2-Oxoglutarate + Ammonia + NADH + H+ (R00243, EC 1.4.1.3). Catalysed by glutamate dehydrogenase (NAD(P)+): PKOR_06940, PKOR_17540.
- L-Glutamate <=> Ammonia. L-Glutamate + NADP+ + H2O <=> 2-Oxoglutarate + Ammonia + NADPH + H+ (R00248, EC 1.4.1.13, 1.4.1.3). Catalysed by glutamate dehydrogenase (NAD(P)+): PKOR_06940, PKOR_17540; glutamate synthase (NADPH) large chain: PKOR_14360; glutamate synthase (NADPH) small chain: gltD (PKOR_14355).
- L-Glutamine => L-Glutamate. 2 L-Glutamate + NADP+ <=> L-Glutamine + 2-Oxoglutarate + NADPH + H+ (R00114, EC 1.4.1.13). Catalysed by glutamate synthase (NADPH) large chain: PKOR_14360; glutamate synthase (NADPH) small chain: gltD.
- CO2 => HCO3-. HCO3- + H+ <=> CO2 + H2O (R10092, EC 4.2.1.1). Catalysed by carbonic anhydrase: PKOR_12985.
